Polypeptide chain elongation in Micromonospora narathiwatensis

Class: Protein biosynthesis. Proteins placed by automatic annotation (unreviewed entries).

Other members. Genes: efp (GA0070621_0816, A0A1A8Z7T9)
